# Protein biosynthesis > cytosolic ribosome > large subunit (LSU) > LSU proteome component > RPL7a component

Organism: Cyanidioschyzon merolae
Source: MapMan bin assignment (Mercator4 X4, Ensembl Plants 39)

Genes assigned to this bin (1):
- CYME_CML317C (60S ribosomal protein L7A)

Identifier: 17.1.1.1.6
Parent bin: Protein biosynthesis > cytosolic ribosome > large subunit (LSU) > LSU proteome component
